L-cysteine biosynthesis in Flavisolibacter tropicus

Class: Amino-acid biosynthesis. Proteins placed by automatic annotation (unreviewed entries).

Other members. Genes: SY85_21965 (A0A172U140)
